Glycerophospholipid metabolism in Mycobacterium senriense
Subsystem of 2775496.3 (emmamglass/ProbioticsAndWomensHealth), a genome-scale metabolic model of Mycobacterium senriense. It holds 23 reactions and 24 genes.
The model file names no subsystems; reactions are grouped by the subsystem or pathway that their identifiers have in BiGG, VMH, KEGG or MetaCyc, so a group may be only a fragment of its pathway.
Identifiers like spun:BFF78_37890 are KEGG genes, often of other species, which seem to stand in for this genome's matching genes.

1. Phosphatidylglycerol cholinephosphohydrolase, EC 3.1.4.3
   Phosphatidylglycerol + H2O <=> Glycerol-3-phosphate + H+ + 1,2-Diacyl-sn-glycerol  (cytosol)
   Genes: spun:BFF78_37890

2. 1.1.1.8-RXN, EC 1.1.1.94
   NAD + Glycerol-3-phosphate <=> NADH + H+ + Glycerone-phosphate  (cytosol)
   Genes: mit:OCO_36510 or mmal:CKJ54_21250

3. Glycerol-3-Phosphate Dehydrogenase (Nad(P)+)-(Nadp), EC 1.1.1.94
   NADP + Glycerol-3-phosphate <=> NADPH + H+ + Glycerone-phosphate  (cytosol)
   Genes: mit:OCO_36510 or mmal:CKJ54_21250

4. RXN-6841, EC 1.1.5.3, 1.1.99.5
   FAD + Glycerol-3-phosphate <=> Glycerone-phosphate + FADH2  (cytosol)
   Genes: mir:OCQ_20840 or mav:MAV_4278

5. CDPdiacylglycerol:sn-glycerol-3-phosphate 3-phosphatidyltransferase, EC 2.7.8.5
   Glycerol-3-phosphate + CDP-diacylglycerol <=> Phosphatidylglycerophosphate + CMP + H+  (cytosol)
   Genes: mpa:MAP_2857c or mmal:CKJ54_15505

6. CTP:sn-glycerol-3-phosphate cytidylyltransferase, EC 2.7.7.39
   CTP + Glycerol-3-phosphate <=> CDPglycerol + PPi  (cytosol)

7. Phosphatidylethanolamine Ethanolaminephosphohydrolase, EC 3.1.4.3
   Phosphatidylethanolamine + H2O <=> Phosphoethanolamine + 1,2-Diacyl-sn-glycerol + H+  (cytosol)
   Genes: spun:BFF78_37890

8. Phsophatidyl-L-serine carboxy-lyase, EC 4.1.1.65
   ps_BS + H+ <=> CO2 + Phosphatidylethanolamine  (cytosol)
   Genes: mnv:MNVI_30360 or mav:MAV_4713 or tpar:AV541_04870

9. Phosphatidylethanolamine phosphatidohydrolase, EC 3.1.4.4
   H2O + Phosphatidylethanolamine <=> H+ + Aminoethanol + 1,2-diacyl-sn-glycerol 3-phosphate  (cytosol)
   Genes: meso:BSQ44_02715 or msl:Msil_1319 or reu:Reut_A3205 or tbd:Tbd_1474 or ppul:RO07_21795

10. CTP:phosphatidate cytidyltransferase, EC 2.7.7.41
   CTP + 1,2-diacyl-sn-glycerol 3-phosphate <=> PPi + CDP-diacylglycerol  (cytosol)
   Genes: mmal:CKJ54_16830

11. Cdp-Diacylglycerol:Phosphatidylglycerol 3-Phosphatidyltransferase, EC 2.7.8.-
   CDP-diacylglycerol + Phosphatidylglycerol <=> Cardiolipin + CMP + H+  (cytosol)
   Genes: mchi:AN480_14310

12. cardiolipin synthase, EC 2.7.8.-
   2 Phosphatidylglycerol <=> Glycerol + Cardiolipin  (cytosol)
   Genes: xph:XppCFBP6546_13635

13. Phosphatidylcholine phosphatidohydrolase, EC 3.1.4.4
   Lecithin + H2O <=> H+ + Choline + 1,2-diacyl-sn-glycerol 3-phosphate  (cytosol)
   Genes: meso:BSQ44_02715 or msl:Msil_1319 or reu:Reut_A3205 or tbd:Tbd_1474 or ppul:RO07_21795

14. S-Adenosyl-L-methionine:phosphatidylethanolamine N-methyltransferase, EC 2.1.1.17
   S-Adenosyl-L-methionine + Phosphatidylethanolamine <=> Phosphatidyl-N-methylethanolamine + S-Adenosyl-homocysteine + H+  (cytosol)
   Genes: chri:DK842_09400

15. S-Adenosyl-L-Methionine:Phosphatidyl-N-Dimethylethanolamine N-Methyltransferase, EC 2.1.1.71
   Phosphatidyl-N-dimethylethanolamine + S-Adenosyl-L-methionine <=> S-Adenosyl-homocysteine + H+ + Lecithin  (cytosol)
   Genes: chri:DK842_09400

16. Phosphatidyl-N-Methylethanolamine N-Methyltransferase, EC 2.1.1.71
   S-Adenosyl-L-methionine + Phosphatidyl-N-methylethanolamine <=> S-Adenosyl-homocysteine + H+ + Phosphatidyl-N-dimethylethanolamine  (cytosol)
   Genes: chri:DK842_09400

17. L-2-Lysophosphatidylethanolamine aldehydohydrolase, EC 3.1.1.5
   L-1-Lysophosphatidylethanolamine + H2O <=> Glycerophosphoethanolamine + Carboxylic acid + H+  (cytosol)
   Genes: aym:YM304_37040

18. 1-Acyl-sn-glycero-3-phosphoethanolamine aldehydohydrolase, EC 3.1.1.5
   L-2-Lysophosphatidylethanolamine + H2O <=> Carboxylic acid + H+ + Glycerophosphoethanolamine  (cytosol)
   Genes: aym:YM304_37040

19. 2-Lysophosphatidylcholine Acylhydrolase, EC 3.1.1.5
   2-Lysolecithin + H2O <=> Carboxylic acid + H+ + Glycerophosphocholine  (cytosol)
   Genes: aym:YM304_37040

20. 2-Acyl-sn-glycero-3-phosphocholine acylhydrolase, EC 3.1.1.5
   3-Lysolecithin + H2O <=> Glycerophosphocholine + H+ + Fatty acid  (cytosol)
   Genes: aym:YM304_37040

21. Sn-Glycero-3-Phosphocholine Glycerophosphohydrolase, EC 3.1.4.2, 3.1.4.46
   H2O + Glycerophosphocholine => H+ + Glycerol-3-phosphate + Choline  (cytosol)
   Genes: dva:DAD186_20950 or mfj:MFLOJ_40490 or mmal:CKJ54_00885

22. Glycerophosphodiester phosphodiesterase (Glycerophosphoethanolamine), EC 3.1.4.2, 3.1.4.46
   H2O + Glycerophosphoethanolamine => H+ + Glycerol-3-phosphate + Aminoethanol  (cytosol)
   Genes: dva:DAD186_20950 or mfj:MFLOJ_40490 or mmal:CKJ54_00885

23. Geranylgeranyl Diphosphate:Sn-3-O-(Geranylgeranyl)Glycerol 1-Phosphate Geranylgeranyltransferase, EC 2.5.1.42
   sn-3-O-(Geranylgeranyl)glycerol 1-phosphate + Geranylgeranyl diphosphate => 2,3-Bis-O-(geranylgeranyl)glycerol 1-phosphate + PPi + H+  (cytosol)
   Genes: leif:HF024_15430